MapMan bin: Protein biosynthesis > ribosome biogenesis > small ribosomal subunit (SSU) > SSU processome > pre-40S ribosomal subunit nuclear assembly > UtpB module > assembly factor (TOZ)
Species: Carpinus fangiana
Database: MapMan bin assignment (PLAZA 5.0)
Identifier: 17.1.3.2.1.3.4
Parent bin: Protein biosynthesis > ribosome biogenesis > small ribosomal subunit (SSU) > SSU processome > pre-40S ribosomal subunit nuclear assembly > UtpB module

Genes assigned to this bin (2):
- Cfa027159
- Cfa016059
